Organism: Legionella adelaidensis. Proteins placed by automatic annotation (unreviewed entries).

Member: 3-deoxy-8-phosphooctulonate synthase (EC 2.5.1.55). Genes: kdsA (Lade_0464, A0A0W0R461)
  D-arabinose 5-phosphate + phosphoenolpyruvate + H2O = 3-deoxy-alpha-D-manno-2-octulosonate-8-phosphate + phosphate [RHEA:14053]

Pathway: lipopolysaccharide biosynthesis (bacterial outer membrane biogenesis) in Legionella adelaidensis.
